Entner-Doudoroff pathway in Varibaculum prostatecancerukia EMRHCC 39

Genome GCF_943169825.2 (Actinomycetota); 1 of 1 orthologous groups present.

- Eda, 2-keto-3-deoxy-6-phosphogluconate aldolase (COG0800; EC 4.1.2.14): KO216_RS02610 (WP_215522764.1, 217 aa)
  2-dehydro-3-deoxy-6-phospho-D-gluconate = D-glyceraldehyde 3-phosphate + pyruvate
